Riboflavin metabolism in [Clostridium] bolteae (metagenomic species pangenome msp_0009)
Subsystem of Gut microbiome atlas model msp_0009, a genome-scale metabolic model of [Clostridium] bolteae (metagenomic species pangenome msp_0009). It holds 11 reactions.
The model file names no subsystems; reactions are grouped by the subsystem or pathway that their identifiers have in BiGG, VMH, KEGG or MetaCyc, so a group may be only a fragment of its pathway.

reaction | equation | compartment | EC | gene rule | PMID
rxn00300: GTP 7,8-8,9-dihydrolase (pyrophosphate-forming) | 3 H2O + GTP -> PPi + Formate + H+ + 2,5-Diamino-6-(5'-phosphoribosylamino)-4-pyrimidineone | cytosol | 3.5.4.25 | - | -
rxn02475: 2,5-Diamino-6-hydroxy-4-(5-phosphoribosylamino)-pyrimidine | H2O + H+ + 2,5-Diamino-6-(5'-phosphoribosylamino)-4-pyrimidineone -> NH3 + 5-Amino-6--5-phosphoribosylaminouracil | cytosol | 3.5.4.26 | - | -
rxn02474: 5-amino-6-(5-phosphoribitylamino)uracil:NADP+ 1'-oxidoreductase | NADPH + H+ + 5-Amino-6--5-phosphoribosylaminouracil -> NADP + 5-Amino-6--5-phosphoribitylaminouracil | cytosol | 1.1.1.193 | - | -
rxn05039: pyrimidine phosphatase | H2O + 5-Amino-6--5-phosphoribitylaminouracil -> Phosphate + H+ + 4--1-D-Ribitylamino-5-aminouracil | cytosol | 3.1.3.- | - | -
rxn03080: 6,7-Dimethyl-8-(1-D-ribityl)lumazine:6,7-dimethyl-8-(1-D-ribityl) | 4--1-D-Ribitylamino-5-aminouracil + 3-4-dihydroxy-2-butanone4-phosphate <-> 2 H2O + Phosphate + H+ + 6-7-Dimethyl-8--1-D-ribityllumazine | cytosol | 2.5.1.9 | - | -
rxn00048: 6,7-Dimethyl-8-(1-D-ribityl)lumazine:6,7-dimethyl-8-(1-D-ribityl) | 2 6-7-Dimethyl-8--1-D-ribityllumazine -> Riboflavin + 4--1-D-Ribitylamino-5-aminouracil | cytosol | 2.5.1.9 | - | -
rxn00392: ATP:riboflavin 5'-phosphotransferase | ATP + Riboflavin -> ADP + FMN | cytosol | 2.7.1.26 | - | -
rxn00121: FAD nucleotidohydrolase | AMP + FMN -> H2O + FAD | cytosol | 3.6.1.9, 3.6.1.18 | - | -
rxn00122: ATP:FMN adenylyltransferase | ATP + FMN -> PPi + FAD | cytosol | 2.7.7.2 | - | -
rxn00391: Riboflavin-5-phosphate phosphohydrolase (acid optimum) | H2O + FMN -> Phosphate + H+ + Riboflavin | cytosol | 3.1.3.2 | - | -
rxn05040: 3,4-Dihydroxy-2-butanone 4-phosphate synthase | D-Ribulose5-phosphate -> Formate + H+ + 3-4-dihydroxy-2-butanone4-phosphate | cytosol | 4.1.99.12 | - | -